Organism: Actinopolyspora mzabensis. Proteins placed by automatic annotation (unreviewed entries).

Member. Genes: SAMN04487820_10582 (A0A1G8ZQS4)
  C-terminal L-cysteinyl-[HypE protein] + carbamoyl phosphate + ATP + H2O = C-terminal S-carboxamide-L-cysteinyl-[HypE protein] + AMP + phosphate + diphosphate + H(+) [RHEA:55636]

Pathway: [NiFe] hydrogenase maturation (protein modification) in Actinopolyspora mzabensis.
